Protein ubiquitination in Elysia chlorotica

Class: Protein modification. Proteins placed by automatic annotation (unreviewed entries).

Other members. Genes: EGW08_018496 (A0A3S0Z9E0), EGW08_016968 (A0A3S0ZBT3), EGW08_018404 (A0A3S0ZFQ0), EGW08_014217 (A0A3S0ZHU3), EGW08_010651 (A0A3S0ZN07), EGW08_009316 (A0A3S0ZN62), EGW08_006364 (A0A3S0ZU34), EGW08_002148 (A0A3S1AEZ8), EGW08_021661 (A0A3S1AYM4), EGW08_019527 (A0A3S1B1J0), EGW08_016744 (A0A3S1B3Y6), EGW08_020637 (A0A3S1B4A4), EGW08_009527 (A0A3S1B916), EGW08_013080 (A0A3S1BAW2), EGW08_009059 (A0A3S1BG47), EGW08_021418 (A0A3S1BMZ7), EGW08_004276 (A0A3S1BNW0), EGW08_004116 (A0A3S1BP18), EGW08_019238 (A0A3S1BR95), EGW08_018840 (A0A3S1BRT6), EGW08_004572 (A0A3S1CAR9), EGW08_004166 (A0A3S1CBD3), EGW08_013920 (A0A3S1HFH5), EGW08_004839 (A0A3S1HWA2), EGW08_021358 (A0A433SNQ0), EGW08_020694 (A0A433SQK4), EGW08_020536 (A0A433SR37), EGW08_020039 (A0A433SSD6), EGW08_019522 (A0A433STW9), EGW08_016227 (A0A433T3A6), EGW08_015155 (A0A433T6J3), EGW08_013944 (A0A433T9Q9), EGW08_013194 (A0A433TBR4), EGW08_013099 (A0A433TC17), EGW08_012857 (A0A433TCS1), EGW08_012850 (A0A433TD12), EGW08_012301 (A0A433TEH1), EGW08_011076 (A0A433THV3), EGW08_011094 (A0A433THW4), EGW08_010558 (A0A433TJJ1), EGW08_007724 (A0A433TSC9), EGW08_006754 (A0A433TVE3), EGW08_004273 (A0A433U2G4), EGW08_003901 (A0A433U3G4), EGW08_003196 (A0A433U5A9), EGW08_003198 (A0A433U5D3), EGW08_002736 (A0A433U6Q3), EGW08_002360 (A0A433U7Z3), EGW08_002048 (A0A433U8N5), EGW08_001322 (A0A433UAS1), EGW08_000469 (A0A433UD43)
